Organism: Hypocryptadius cinnamomeus. Proteins placed by automatic annotation (unreviewed entries).

Sub-pathway: (S)-malate from fumarate
Step 1 of 1: fumarate hydratase (EC 4.2.1.2). Genes: Fh (HYPCIN_R00697, A0A7L2Q2U5)
  (S)-malate = fumarate + H2O [RHEA:12460]

Sub-pathway: isocitrate from oxaloacetate
Step 1 of 2: citrate synthase (unknown stereospecificity) (EC 2.3.3.16); citrate (Si)-synthase (EC 2.3.3.1). Genes: Cs (HYPCIN_R10927, A0A7L2QD59)
  oxaloacetate + acetyl-CoA + H2O = citrate + CoA + H(+) [RHEA:16845]
Step 2 of 2: aconitate hydratase (EC 4.2.1.3). Genes: Aco2 (HYPCIN_R06912, A0A7L2QI84)
  citrate = D-threo-isocitrate [RHEA:10336]

Not placed at a step:
Other members. Genes: Suclg2 (HYPCIN_R01022, A0A7L2PUR8)

Pathway: tricarboxylic acid cycle (carbohydrate metabolism) in Hypocryptadius cinnamomeus.
